Chorismate biosynthesis in Tindallia californiensis

Class: Metabolic intermediate biosynthesis. Proteins placed by automatic annotation (unreviewed entries).

Sub-pathway: chorismate from D-erythrose 4-phosphate and phosphoenolpyruvate
Step 3 of 7: 3-dehydroquinate dehydratase (EC 4.2.1.10). Genes: aroD (SAMN05192546_104112, A0A1H3MEZ4)
  3-dehydroquinate = 3-dehydroshikimate + H2O [RHEA:21096]
Step 4 of 7: shikimate dehydrogenase (NADP(+)) (EC 1.1.1.25); quinate/shikimate dehydrogenase [NAD(P)(+)] (EC 1.1.1.282); quinate/shikimate dehydrogenase (NAD(+)) (EC 1.1.1.24). Genes: aroE (SAMN05192546_105147, A0A1H3NJ88)
  shikimate + NADP(+) = 3-dehydroshikimate + NADPH + H(+) [RHEA:17737]
  L-quinate + NAD(+) = 3-dehydroquinate + NADH + H(+) [RHEA:22364]
  shikimate + NAD(+) = 3-dehydroshikimate + NADH + H(+) [RHEA:17741]
Step 5 of 7: shikimate kinase (EC 2.7.1.71). Genes: aroK (SAMN05192546_105146, A0A1H3NJK4)
  shikimate + ATP = 3-phosphoshikimate + ADP + H(+) [RHEA:13121]
Step 6 of 7: 3-phosphoshikimate 1-carboxyvinyltransferase (EC 2.5.1.19). Genes: aroA (SAMN05192546_104280, A0A1H3MUQ3)
  3-phosphoshikimate + phosphoenolpyruvate = 5-O-(1-carboxyvinyl)-3-phosphoshikimate + phosphate [RHEA:21256]
Step 7 of 7: chorismate synthase (EC 4.2.3.5). Genes: aroC (SAMN05192546_104282, A0A1H3MUJ4)
  5-O-(1-carboxyvinyl)-3-phosphoshikimate = chorismate + phosphate [RHEA:21020]
